# DNA damage response > nucleotide excision repair (NER) > multi-functional TFIIh complex > CAK kinase module

Organism: Glycine max
Source: MapMan bin assignment (PLAZA 5.0)

DNA damage response > nucleotide excision repair (NER) > multi-functional TFIIh complex > CAK kinase module > scaffolding subunit TFB3 (1):
- LOC100305654 (uncharacterized LOC100305654)

DNA damage response > nucleotide excision repair (NER) > multi-functional TFIIh complex > CAK kinase module > cyclin subunit (2):
LOC547736, LOC100800023

DNA damage response > nucleotide excision repair (NER) > multi-functional TFIIh complex > CAK kinase module > cyclin-dependent kinase subunit (4):
- Glyma.07G100200
- LOC100814263 (cyclin-dependent kinase D-3)
- Glyma.08G050900
- LOC100786357 (cyclin-dependent kinase D-3)

Identifier: 14.6.3.1
Parent bin: DNA damage response > nucleotide excision repair (NER) > multi-functional TFIIh complex
Child terms with annotated genes: DNA damage response > nucleotide excision repair (NER) > multi-functional TFIIh complex > CAK kinase module > scaffolding subunit TFB3 (1); DNA damage response > nucleotide excision repair (NER) > multi-functional TFIIh complex > CAK kinase module > cyclin subunit (2); DNA damage response > nucleotide excision repair (NER) > multi-functional TFIIh complex > CAK kinase module > cyclin-dependent kinase subunit (4)
